Organism: Corynebacterium mycetoides. Proteins placed by automatic annotation (unreviewed entries).

Sub-pathway: dimethylallyl diphosphate from (2E)-4-hydroxy-3-methylbutenyl diphosphate
Step 1 of 1: 4-hydroxy-3-methylbut-2-enyl diphosphate reductase (EC 1.17.7.4). Genes: ispH (SAMN04488535_0208, A0A1G9LKZ9)
  isopentenyl diphosphate + 2 oxidized [2Fe-2S]-[ferredoxin] + H2O = (2E)-4-hydroxy-3-methylbut-2-enyl diphosphate + 2 reduced [2Fe-2S]-[ferredoxin] + 2 H(+) [RHEA:24488]
  dimethylallyl diphosphate + 2 oxidized [2Fe-2S]-[ferredoxin] + H2O = (2E)-4-hydroxy-3-methylbut-2-enyl diphosphate + 2 reduced [2Fe-2S]-[ferredoxin] + 2 H(+) [RHEA:24825]

Pathway: dimethylallyl diphosphate biosynthesis (isoprenoid biosynthesis) in Corynebacterium mycetoides.
